Organism: Glycine max
Source: MapMan bin assignment (PLAZA 5.0)

Genes assigned to this bin (19):
- LOC100305945 (uncharacterized LOC100305945)
- LOC100499741 (uncharacterized LOC100499741)
- LOC100499824 (ubiquitin-conjugating enzyme E2)
- LOC100499891 (uncharacterized LOC100499891)
- LOC100500665 (uncharacterized LOC100500665)
- LOC100527105 (putative ubiquitin-conjugating enzyme E2)
- LOC100777678 (ubiquitin-conjugating enzyme E2-17 kDa)
- LOC100783492 (ubiquitin-conjugating enzyme E2-17 kDa)
- LOC100787053 (ubiquitin-conjugating enzyme E2 28)
- LOC100788548 (ubiquitin-conjugating enzyme E2-17 kDa)
- LOC100789422 (ubiquitin-conjugating enzyme E2-17 kDa)
- LOC100790317 (ubiquitin-conjugating enzyme E2-17 kDa)
- LOC100802703 (ubiquitin-conjugating enzyme E2 28)
- LOC100805577 (ubiquitin-conjugating enzyme E2 10)
- LOC100806349 (ubiquitin-conjugating enzyme E2 10-like)
- LOC100809895 (ubiquitin-conjugating enzyme E2 10)
- LOC100817810 (ubiquitin-conjugating enzyme E2-17 kDa)
- LOC100818920 (ubiquitin-conjugating enzyme E2-17 kDa)
- LOC547652 (ubiquitin-conjugation enzyme)

MapMan bin: Protein homeostasis > ubiquitin-proteasome system > ubiquitin-fold protein conjugation > MUB conjugation > conjugation E2 protein
Identifier: 19.2.2.5.2
Parent bin: Protein homeostasis > ubiquitin-proteasome system > ubiquitin-fold protein conjugation > MUB conjugation
